# Taurine and hypotaurine metabolism - Roseivivax sp. THAF197b
KEGG pathway rot00430
Organism: Roseivivax sp. THAF197b (Prokaryotes > Bacteria > Alphaproteobacteria > Roseivivax)
The steps and any description are KEGG's general ones. This genome's genes are matched to them by orthology.
Class: Metabolism > Metabolism of other amino acids

## Reactions
* Taurine => 5-L-Glutamyl-taurine. (5-L-Glutamyl)-peptide + Taurine <=> Peptide + 5-L-Glutamyl-taurine (R01687, EC 2.3.2.2). Catalysed by gamma-glutamyltranspeptidase / glutathione hydrolase: ggt (FIV09_02895), ywrD1 (FIV09_06795), acyI (FIV09_15235), ywrD3 (FIV09_16560).
* Taurine + Pyruvate <=> Sulfoacetaldehyde + L-Alanine (R05652, EC 2.6.1.77). Catalysed by taurine-pyruvate aminotransferase: tpa1 (FIV09_01645).
* L-Alanine <=> Pyruvate. L-Alanine + NAD+ + H2O <=> Pyruvate + Ammonia + NADH + H+ (R00396, EC 1.4.1.1). Catalysed by alanine dehydrogenase: ald1 (FIV09_13685).

## Compounds on the reference map, across all species
Pyruvate; Acetyl-CoA; L-Glutamate; 2-Oxoglutarate; Acetate; L-Alanine; Acetaldehyde; Sulfite; L-Cysteine; Acetyl phosphate; Taurine; L-Cysteate; Hypotaurine; Sulfoacetaldehyde; 3-Sulfino-L-alanine; Cysteamine; Taurocyamine; N-Phosphotaurocyamine; Taurocholate; 2-Hydroxyethanesulfonate; 5-L-Glutamyl-taurine; Aminoacetaldehyde; Sulfoacetate; Sulfoacetyl-CoA

## Related pathways
* Cysteine and methionine metabolism; Cyanoamino acid metabolism; Glutathione metabolism; Pyruvate metabolism; Sulfur metabolism
